Organism: Aspergillus fumigatus Af293. Proteins placed by automatic annotation (unreviewed entries).

Sub-pathway: dehydro-D-arabinono-1,4-lactone from D-arabinose
Step 2 of 2: D-arabinono-1,4-lactone oxidase (EC 1.1.3.37). Genes: AFUA_1G14950 (A4D9K8)
  D-arabinono-1,4-lactone + O2 = dehydro-D-arabinono-1,4-lactone + H2O2 + H(+) [RHEA:23756]

Pathway: D-erythroascorbate biosynthesis (cofactor biosynthesis) in Aspergillus fumigatus Af293.
